Proline degradation in Homoserinibacter YIM 151385

Genome GCF_027912415.1 (Actinomycetota); 2 of 2 orthologous groups present.

- AdhE, Succinate-semialdehyde dehydrogenase (COG1012; EC 1.2.1.16): OF852_RS00710 (WP_271119900.1, 516 aa), OF852_RS00735 (WP_271119904.1, 499 aa), OF852_RS01600 (WP_271120067.1, 478 aa), OF852_RS06685 (WP_271121019.1, 286 aa), OF852_RS06690 (WP_271121020.1, 542 aa), OF852_RS07830 (WP_271118616.1, 488 aa), OF852_RS09525 (WP_271118929.1, 1182 aa), OF852_RS11120 (WP_271119226.1, 497 aa), OF852_RS11215 (WP_271119245.1, 486 aa), OF852_RS13095 (WP_271119601.1, 453 aa)
- PutA, Proline dehydrogenase (COG0506; EC 1.5.5.2): OF852_RS09525 (WP_271118929.1, 1182 aa)
